One subsystem of AGORA2 Aggregatibacter segnis 933 AAPH 107 59761 2565235, a genome-scale metabolic model of Aggregatibacter segnis 933 AAPH 107 59761 2565235, version 2.01: 7 reactions and 8 genes.

- L-alanine <-> D-alanine in the cytosol. Alanine Racemase (EC 5.1.1.1), encoded by ADC59_RS06310.
- 2 D-alanine + ATP -> ADP + D-Alanyl-D-alanine + H+ + phosphate in the cytosol. D-alanine--D-alanine ligase (EC 6.3.2.4), no gene assigned.
- L-aspartate + ATP + L-citrulline -> AMP + N(omega)-(L-Arginino)succinate + H+ + Diphosphate in the cytosol. Argininosuccinate Synthase (EC 6.3.4.5), encoded by ADC59_RS05055.
- N(omega)-(L-Arginino)succinate <-> L-arginine + Fumarate in the cytosol. Argininosuccinate Lyase (EC 4.3.2.1), encoded by ADC59_RS03315.
- L-aspartate + ATP + Ammonium -> AMP + L-asparagine + H+ + Diphosphate in the cytosol. asparagine synthetase (EC 6.3.1.1), encoded by ADC59_RS02845.
- L-aspartate -> Fumarate + Ammonium in the cytosol. L-aspartase (EC 4.3.1.1), encoded by ADC59_RS02800.
- 2-Oxoglutarate + L-aspartate <-> L-glutamate + Oxaloacetate in the cytosol. Aspartate Transaminase (EC 2.6.1.1), encoded by ADC59_RS05035 or ADC59_RS05575 or ADC59_RS06960.

Subsystem: Alanine and aspartate metabolism